Methane metabolism - Listeria marthii
KEGG pathway lmar00680
Organism: Listeria marthii (Prokaryotes > Bacteria > Bacilli > Listeria)
Genes are placed on KEGG's reference pathway by orthology. The organism may not use every step.
Class: Metabolism > Energy metabolism

Serine biosynthesis, glycerate-3P => serine (module M00020, partly present):
(1) 3-Phospho-D-glycerate => 3-Phosphonooxypyruvate. 3-Phospho-D-glycerate + NAD+ <=> 3-Phosphonooxypyruvate + NADH + H+ (R01513, EC 1.1.1.95). Catalysed by D-3-phosphoglycerate dehydrogenase / 2-oxoglutarate reductase: LAX80_013830.
(2) 3-Phosphonooxypyruvate => O-Phospho-L-serine. O-Phospho-L-serine + 2-Oxoglutarate <=> 3-Phosphonooxypyruvate + L-Glutamate (R04173, EC 2.6.1.52). Catalysed by phosphoserine aminotransferase: serC (LAX80_013835).
(3) O-Phospho-L-serine => L-Serine. Reaction R00582. No gene is listed for this step.

Formaldehyde assimilation, ribulose monophosphate pathway (module M00345, partly present):
(1) D-Ribulose 5-phosphate + Formaldehyde => D-arabino-Hex-3-ulose 6-phosphate. Reaction R05338. No gene is listed for this step.
(2) D-arabino-Hex-3-ulose 6-phosphate => D-Fructose 6-phosphate. Reaction R05339. No gene is listed for this step.
(3) D-Fructose 6-phosphate => D-Fructose 1,6-bisphosphate. ATP + D-Fructose 6-phosphate <=> ADP + D-Fructose 1,6-bisphosphate (R00756, EC 2.7.1.11). Catalysed by 6-phosphofructokinase 1: pfkA (LAX80_007525).
(4) D-Fructose 1,6-bisphosphate <=> D-Glyceraldehyde 3-phosphate. D-Fructose 1,6-bisphosphate <=> Glycerone phosphate + D-Glyceraldehyde 3-phosphate (R01068, EC 4.1.2.13). Catalysed by fructose-bisphosphate aldolase, class II: LAX80_010480, LAX80_010485.

Further reactions:
Glycine => L-Serine. 5,10-Methylenetetrahydrofolate + Glycine + H2O <=> Tetrahydrofolate + L-Serine (R00945, EC 2.1.2.1). Catalysed by glycine hydroxymethyltransferase: LAX80_012290.
2-Phospho-D-glycerate <=> Phosphoenolpyruvate. 2-Phospho-D-glycerate <=> Phosphoenolpyruvate + H2O (R00658, EC 4.2.1.11). Catalysed by enolase 1/2/3: eno (LAX80_011850).
Acetate <=> Acetyl phosphate. ATP + Acetate <=> ADP + Acetyl phosphate (R00315, EC 2.7.2.1). Catalysed by acetate kinase: LAX80_005420, LAX80_007575.
Acetyl phosphate <=> Acetyl-CoA. Acetyl-CoA + Orthophosphate <=> CoA + Acetyl phosphate (R00230, EC 2.3.1.8). Catalysed by phosphate acetyltransferase: pta (LAX80_010300).
Acetate <=> Acetyl-CoA. ATP + Acetate + CoA <=> AMP + Diphosphate + Acetyl-CoA (R00235, EC 6.2.1.1). Catalysed by acetyl-CoA synthetase: LAX80_013315.
D-Fructose 1,6-bisphosphate => D-Fructose 6-phosphate. D-Fructose 1,6-bisphosphate + H2O <=> D-Fructose 6-phosphate + Orthophosphate (R00762, EC 3.1.3.11). Catalysed by fructose-1,6-bisphosphatase III: LAX80_003745.
L-Serine => 5,10-Methylenetetrahydromethanopterin. L-Serine + 5,6,7,8-Tetrahydromethanopterin <=> 5,10-Methylenetetrahydromethanopterin + Glycine + H2O (R09099, EC 2.1.2.1). Catalysed by glycine hydroxymethyltransferase: LAX80_012290.
2-Phospho-D-glycerate <=> 3-Phospho-D-glycerate (R01518, EC 5.4.2.11, 5.4.2.12). Catalysed by 2,3-bisphosphoglycerate-dependent phosphoglycerate mutase: gpmA (LAX80_010825); 2,3-bisphosphoglycerate-independent phosphoglycerate mutase: gpmI (LAX80_011855).
Formate => CO2. Formate + NAD+ <=> H+ + CO2 + NADH (R00519, EC 1.17.1.9). Catalysed by formate dehydrogenase major subunit: fdhF (LAX80_012540).
